Fatty acid biosynthesis - Polypterus senegalus (gray bichir)
KEGG pathway psex00061
Organism: Polypterus senegalus (gray bichir) (Eukaryotes > Animals > Fishes > other Actinopterygii)
Derived from the reference map by orthology, which does not show that the pathway is active here.
Class: Metabolism > Lipid metabolism

Fatty acid biosynthesis, elongation (module M00083, complete in this genome)
1) Acetyl-[acyl-carrier protein] + Malonyl-[acyl-carrier protein] => Acetoacetyl-[acp]. Acetyl-[acyl-carrier protein] + Malonyl-[acyl-carrier protein] <=> Acetoacetyl-[acp] + CO2 + Acyl-carrier protein (R04355, EC 2.3.1.179, 2.3.1.85). Catalysed by fatty acid synthase, animal type: fasn (120517955); 3-oxoacyl-[acyl-carrier-protein] synthase II: oxsm (120516175).
2) Acetoacetyl-[acp] <=> (3R)-3-Hydroxybutanoyl-[acyl-carrier protein]. (3R)-3-Hydroxybutanoyl-[acyl-carrier protein] + NADP+ <=> Acetoacetyl-[acp] + NADPH + H+ (R04533, EC 2.3.1.85, 1.1.1.-). Catalysed by fatty acid synthase, animal type: fasn; carbonyl reductase 4 / 3-oxoacyl-[acyl-carrier protein] reductase beta subunit: cbr4 (120527584).
3) (3R)-3-Hydroxybutanoyl-[acyl-carrier protein] <=> But-2-enoyl-[acyl-carrier protein]. (3R)-3-Hydroxybutanoyl-[acyl-carrier protein] <=> But-2-enoyl-[acyl-carrier protein] + H2O (R04428, EC 2.3.1.85, 4.2.1.-). Catalysed by fatty acid synthase, animal type: fasn; 3-hydroxyacyl-thioester dehydratase, animal type: 120539409.
4) But-2-enoyl-[acyl-carrier protein] <=> Butyryl-[acp]. Butyryl-[acp] + NADP+ <=> But-2-enoyl-[acyl-carrier protein] + NADPH + H+ (R04430, EC 2.3.1.85, 1.3.1.-). Catalysed by fatty acid synthase, animal type: fasn; mitochondrial enoyl-[acyl-carrier protein] reductase / trans-2-enoyl-CoA reductase: 120525300.
5) Butyryl-[acp] + Malonyl-[acyl-carrier protein] => 3-Oxohexanoyl-[acp]. Butyryl-[acp] + Malonyl-[acyl-carrier protein] <=> 3-Oxohexanoyl-[acp] + CO2 + Acyl-carrier protein (R04952, EC 2.3.1.179, 2.3.1.85). Catalysed by fatty acid synthase, animal type: fasn; 3-oxoacyl-[acyl-carrier-protein] synthase II: oxsm.
6) 3-Oxohexanoyl-[acp] <=> (3R)-3-Hydroxyhexanoyl-[acyl-carrier protein]. (3R)-3-Hydroxyhexanoyl-[acyl-carrier protein] + NADP+ <=> 3-Oxohexanoyl-[acp] + NADPH + H+ (R04953, EC 2.3.1.85, 1.1.1.-). Catalysed by fatty acid synthase, animal type: fasn; carbonyl reductase 4 / 3-oxoacyl-[acyl-carrier protein] reductase beta subunit: cbr4.
7) (3R)-3-Hydroxyhexanoyl-[acyl-carrier protein] <=> trans-Hex-2-enoyl-[acp]. (3R)-3-Hydroxyhexanoyl-[acyl-carrier protein] <=> trans-Hex-2-enoyl-[acp] + H2O (R04954, EC 2.3.1.85, 4.2.1.-). Catalysed by fatty acid synthase, animal type: fasn; 3-hydroxyacyl-thioester dehydratase, animal type: 120539409.
8) trans-Hex-2-enoyl-[acp] <=> Hexanoyl-[acp]. Hexanoyl-[acp] + NADP+ <=> trans-Hex-2-enoyl-[acp] + NADPH + H+ (R04956, EC 2.3.1.85, 1.3.1.-). Catalysed by fatty acid synthase, animal type: fasn; mitochondrial enoyl-[acyl-carrier protein] reductase / trans-2-enoyl-CoA reductase: 120525300.
9) Hexanoyl-[acp] + Malonyl-[acyl-carrier protein] => 3-Oxooctanoyl-[acp]. Hexanoyl-[acp] + Malonyl-[acyl-carrier protein] <=> 3-Oxooctanoyl-[acp] + CO2 + Acyl-carrier protein (R04957, EC 2.3.1.179, 2.3.1.85). Catalysed by fatty acid synthase, animal type: fasn; 3-oxoacyl-[acyl-carrier-protein] synthase II: oxsm.
10) 3-Oxooctanoyl-[acp] <=> (3R)-3-Hydroxyoctanoyl-[acyl-carrier protein]. (3R)-3-Hydroxyoctanoyl-[acyl-carrier protein] + NADP+ <=> 3-Oxooctanoyl-[acp] + NADPH + H+ (R04536, EC 2.3.1.85, 1.1.1.-). Catalysed by fatty acid synthase, animal type: fasn; carbonyl reductase 4 / 3-oxoacyl-[acyl-carrier protein] reductase beta subunit: cbr4.
11) (3R)-3-Hydroxyoctanoyl-[acyl-carrier protein] <=> trans-Oct-2-enoyl-[acp]. (3R)-3-Hydroxyoctanoyl-[acyl-carrier protein] <=> trans-Oct-2-enoyl-[acp] + H2O (R04537, EC 2.3.1.85, 4.2.1.-). Catalysed by fatty acid synthase, animal type: fasn; 3-hydroxyacyl-thioester dehydratase, animal type: 120539409.
12) trans-Oct-2-enoyl-[acp] <=> Octanoyl-[acp]. Octanoyl-[acp] + NADP+ <=> trans-Oct-2-enoyl-[acp] + NADPH + H+ (R04959, EC 2.3.1.85, 1.3.1.-). Catalysed by fatty acid synthase, animal type: fasn; mitochondrial enoyl-[acyl-carrier protein] reductase / trans-2-enoyl-CoA reductase: 120525300.
13) Octanoyl-[acp] + Malonyl-[acyl-carrier protein] => 3-Oxodecanoyl-[acp]. Octanoyl-[acp] + Malonyl-[acyl-carrier protein] <=> 3-Oxodecanoyl-[acp] + CO2 + Acyl-carrier protein (R04960, EC 2.3.1.179, 2.3.1.85). Catalysed by fatty acid synthase, animal type: fasn; 3-oxoacyl-[acyl-carrier-protein] synthase II: oxsm.
14) 3-Oxodecanoyl-[acp] <=> (3R)-3-Hydroxydecanoyl-[acyl-carrier protein]. (3R)-3-Hydroxydecanoyl-[acyl-carrier protein] + NADP+ <=> 3-Oxodecanoyl-[acp] + NADPH (R04534, EC 2.3.1.85, 1.1.1.-). Catalysed by fatty acid synthase, animal type: fasn; carbonyl reductase 4 / 3-oxoacyl-[acyl-carrier protein] reductase beta subunit: cbr4.
15) (3R)-3-Hydroxydecanoyl-[acyl-carrier protein] <=> trans-Dec-2-enoyl-[acp]. (3R)-3-Hydroxydecanoyl-[acyl-carrier protein] <=> trans-Dec-2-enoyl-[acp] + H2O (R04535, EC 2.3.1.85, 4.2.1.-). Catalysed by fatty acid synthase, animal type: fasn; 3-hydroxyacyl-thioester dehydratase, animal type: 120539409.
16) trans-Dec-2-enoyl-[acp] <=> Decanoyl-[acp]. Decanoyl-[acp] + NADP+ <=> trans-Dec-2-enoyl-[acp] + NADPH + H+ (R04962, EC 2.3.1.85, 1.3.1.-). Catalysed by fatty acid synthase, animal type: fasn; mitochondrial enoyl-[acyl-carrier protein] reductase / trans-2-enoyl-CoA reductase: 120525300.
17) Decanoyl-[acp] + Malonyl-[acyl-carrier protein] => 3-Oxododecanoyl-[acp]. Decanoyl-[acp] + Malonyl-[acyl-carrier protein] <=> 3-Oxododecanoyl-[acp] + CO2 + Acyl-carrier protein (R04963, EC 2.3.1.179, 2.3.1.85). Catalysed by fatty acid synthase, animal type: fasn; 3-oxoacyl-[acyl-carrier-protein] synthase II: oxsm.
18) 3-Oxododecanoyl-[acp] <=> (3R)-3-Hydroxydodecanoyl-[acyl-carrier protein]. (3R)-3-Hydroxydodecanoyl-[acyl-carrier protein] + NADP+ <=> 3-Oxododecanoyl-[acp] + NADPH + H+ (R04964, EC 2.3.1.85, 1.1.1.-). Catalysed by fatty acid synthase, animal type: fasn; carbonyl reductase 4 / 3-oxoacyl-[acyl-carrier protein] reductase beta subunit: cbr4.
19) (3R)-3-Hydroxydodecanoyl-[acyl-carrier protein] <=> trans-Dodec-2-enoyl-[acp]. (3R)-3-Hydroxydodecanoyl-[acyl-carrier protein] <=> trans-Dodec-2-enoyl-[acp] + H2O (R04965, EC 2.3.1.85, 4.2.1.-). Catalysed by fatty acid synthase, animal type: fasn; 3-hydroxyacyl-thioester dehydratase, animal type: 120539409.
20) trans-Dodec-2-enoyl-[acp] <=> Dodecanoyl-[acyl-carrier protein]. Dodecanoyl-[acyl-carrier protein] + NADP+ <=> trans-Dodec-2-enoyl-[acp] + NADPH + H+ (R04725, EC 2.3.1.85, 1.3.1.-). Catalysed by fatty acid synthase, animal type: fasn; mitochondrial enoyl-[acyl-carrier protein] reductase / trans-2-enoyl-CoA reductase: 120525300.
21) Dodecanoyl-[acyl-carrier protein] + Malonyl-[acyl-carrier protein] => 3-Oxotetradecanoyl-[acp]. Dodecanoyl-[acyl-carrier protein] + Malonyl-[acyl-carrier protein] <=> 3-Oxotetradecanoyl-[acp] + CO2 + Acyl-carrier protein (R04726, EC 2.3.1.179, 2.3.1.85). Catalysed by fatty acid synthase, animal type: fasn; 3-oxoacyl-[acyl-carrier-protein] synthase II: oxsm.
22) 3-Oxotetradecanoyl-[acp] <=> (3R)-3-Hydroxytetradecanoyl-[acyl-carrier protein]. (3R)-3-Hydroxytetradecanoyl-[acyl-carrier protein] + NADP+ <=> 3-Oxotetradecanoyl-[acp] + NADPH + H+ (R04566, EC 2.3.1.85, 1.1.1.-). Catalysed by fatty acid synthase, animal type: fasn; carbonyl reductase 4 / 3-oxoacyl-[acyl-carrier protein] reductase beta subunit: cbr4.
23) (3R)-3-Hydroxytetradecanoyl-[acyl-carrier protein] <=> trans-Tetradec-2-enoyl-[acp]. (3R)-3-Hydroxytetradecanoyl-[acyl-carrier protein] <=> trans-Tetradec-2-enoyl-[acp] + H2O (R04568, EC 2.3.1.85, 4.2.1.-). Catalysed by fatty acid synthase, animal type: fasn; 3-hydroxyacyl-thioester dehydratase, animal type: 120539409.
24) trans-Tetradec-2-enoyl-[acp] <=> Tetradecanoyl-[acp]. Tetradecanoyl-[acp] + NADP+ <=> trans-Tetradec-2-enoyl-[acp] + NADPH + H+ (R04967, EC 2.3.1.85, 1.3.1.-). Catalysed by fatty acid synthase, animal type: fasn; mitochondrial enoyl-[acyl-carrier protein] reductase / trans-2-enoyl-CoA reductase: 120525300.
25) Tetradecanoyl-[acp] + Malonyl-[acyl-carrier protein] => 3-Oxohexadecanoyl-[acp]. Tetradecanoyl-[acp] + Malonyl-[acyl-carrier protein] <=> 3-Oxohexadecanoyl-[acp] + CO2 + Acyl-carrier protein (R04968, EC 2.3.1.179, 2.3.1.85). Catalysed by fatty acid synthase, animal type: fasn; 3-oxoacyl-[acyl-carrier-protein] synthase II: oxsm.
26) 3-Oxohexadecanoyl-[acp] <=> (3R)-3-Hydroxypalmitoyl-[acyl-carrier protein]. (3R)-3-Hydroxypalmitoyl-[acyl-carrier protein] + NADP+ <=> 3-Oxohexadecanoyl-[acp] + NADPH + H+ (R04543, EC 2.3.1.85, 1.1.1.-). Catalysed by fatty acid synthase, animal type: fasn; carbonyl reductase 4 / 3-oxoacyl-[acyl-carrier protein] reductase beta subunit: cbr4.
27) (3R)-3-Hydroxypalmitoyl-[acyl-carrier protein] <=> trans-Hexadec-2-enoyl-[acp]. (3R)-3-Hydroxypalmitoyl-[acyl-carrier protein] <=> trans-Hexadec-2-enoyl-[acp] + H2O (R04544, EC 2.3.1.85, 4.2.1.-). Catalysed by fatty acid synthase, animal type: fasn; 3-hydroxyacyl-thioester dehydratase, animal type: 120539409.
28) trans-Hexadec-2-enoyl-[acp] <=> Hexadecanoyl-[acp]. Hexadecanoyl-[acp] + NADP+ <=> trans-Hexadec-2-enoyl-[acp] + NADPH + H+ (R04970, EC 2.3.1.85, 1.3.1.-). Catalysed by fatty acid synthase, animal type: fasn; mitochondrial enoyl-[acyl-carrier protein] reductase / trans-2-enoyl-CoA reductase: 120525300.

Fatty acid biosynthesis, initiation (module M00082, complete in this genome)
1) Acetyl-CoA <=> Malonyl-CoA. ATP + Acetyl-CoA + HCO3- <=> ADP + Orthophosphate + Malonyl-CoA (R00742, EC 6.4.1.2). Catalysed by acetyl-CoA carboxylase / biotin carboxylase 2: acacb (120540759); acetyl-CoA carboxylase / biotin carboxylase 1: acaca (120531370).
2) Malonyl-CoA => Malonyl-[acyl-carrier protein]. Malonyl-CoA + Acyl-carrier protein <=> CoA + Malonyl-[acyl-carrier protein] (R01626, EC 2.3.1.85). Catalysed by fatty acid synthase, animal type: fasn.
3) From the substrate of step 1: Acetyl-CoA => Acetyl-[acyl-carrier protein]. Acetyl-CoA + Acyl-carrier protein <=> CoA + Acetyl-[acyl-carrier protein] (R01624, EC 2.3.1.85). Catalysed by fatty acid synthase, animal type: fasn.
4) Acetyl-[acyl-carrier protein] + Malonyl-[acyl-carrier protein] => Acetoacetyl-[acp]. Reaction R04355 (fasn, oxsm), as in step 1 of module M00083.

Further reactions
- Hexadecanoic acid => Palmitoyl-CoA. ATP + Hexadecanoic acid + CoA <=> AMP + Palmitoyl-CoA + Diphosphate (R01280, EC 6.2.1.3). Catalysed by long-chain-fatty-acid---CoA ligase: acsl1a (120527517), acsl3a (120531022), 120537125, 120537126, acsl2 (120538747), acsl6 (120542722), acsl5 (120543405); long-chain-fatty-acid---CoA ligase: 120532982, acsbg2 (120537585), acsbg1 (120541755).
- Acyl-[acyl-carrier protein] + Malonyl-[acyl-carrier protein] => 3-Oxoacyl-[acyl-carrier protein]. Acyl-[acyl-carrier protein] + Malonyl-[acyl-carrier protein] <=> 3-Oxoacyl-[acyl-carrier protein] + CO2 + Acyl-carrier protein (R02768, EC 2.3.1.179). Catalysed by 3-oxoacyl-[acyl-carrier-protein] synthase II: oxsm.
- 3-Oxoacyl-[acyl-carrier protein] <=> (3R)-3-Hydroxyacyl-[acyl-carrier protein]. (3R)-3-Hydroxyacyl-[acyl-carrier protein] + NADP+ <=> 3-Oxoacyl-[acyl-carrier protein] + NADPH + H+ (R02767, EC 1.1.1.-). Catalysed by carbonyl reductase 4 / 3-oxoacyl-[acyl-carrier protein] reductase beta subunit: cbr4.
- (3R)-3-Hydroxyacyl-[acyl-carrier protein] <=> trans-2,3-Dehydroacyl-[acyl-carrier protein]. (3R)-3-Hydroxyacyl-[acyl-carrier protein] <=> trans-2,3-Dehydroacyl-[acyl-carrier protein] + H2O (R10208, EC 4.2.1.-). Catalysed by 3-hydroxyacyl-thioester dehydratase, animal type: 120539409.
- trans-2,3-Dehydroacyl-[acyl-carrier protein] <=> Acyl-[acyl-carrier protein]. Acyl-[acyl-carrier protein] + NADP+ <=> trans-2,3-Dehydroacyl-[acyl-carrier protein] + NADPH + H+ (R01404, EC 1.3.1.-). Catalysed by fatty acid synthase, animal type: fasn; mitochondrial enoyl-[acyl-carrier protein] reductase / trans-2-enoyl-CoA reductase: 120525300.
- Hexadecanoyl-[acp] + Malonyl-[acyl-carrier protein] => 3-Oxostearoyl-[acp]. Hexadecanoyl-[acp] + Malonyl-[acyl-carrier protein] <=> 3-Oxostearoyl-[acp] + Acyl-carrier protein + CO2 (R07762, EC 2.3.1.179). Catalysed by 3-oxoacyl-[acyl-carrier-protein] synthase II: oxsm.
- Octanoyl-[acp] => Octanoic acid. Octanoyl-[acp] + H2O <=> Acyl-carrier protein + Octanoic acid (R08157, EC 3.1.2.21). Catalysed by medium-chain acyl-[acyl-carrier-protein] hydrolase: olah (120515463).
- Decanoyl-[acp] => Decanoic acid. Decanoyl-[acp] + H2O <=> Acyl-carrier protein + Decanoic acid (R08158, EC 3.1.2.21). Catalysed by medium-chain acyl-[acyl-carrier-protein] hydrolase: olah.
- Dodecanoyl-[acyl-carrier protein] => Dodecanoic acid. Dodecanoyl-[acyl-carrier protein] + H2O <=> Acyl-carrier protein + Dodecanoic acid (R04014, EC 3.1.2.21). Catalysed by medium-chain acyl-[acyl-carrier-protein] hydrolase: olah.
- Tetradecanoyl-[acp] => Tetradecanoic acid. Tetradecanoyl-[acp] + H2O <=> Acyl-carrier protein + Tetradecanoic acid (R08159, EC 3.1.2.14). Catalysed by fatty acid synthase, animal type: fasn.
- Hexadecanoyl-[acp] => Hexadecanoic acid. Hexadecanoyl-[acp] + H2O <=> Acyl-carrier protein + Hexadecanoic acid (R01706, EC 2.3.1.85). Catalysed by fatty acid synthase, animal type: fasn.
- Malonyl-CoA + Acetyl-CoA => Long-chain fatty acid. Acetyl-CoA + n Malonyl-CoA + 2n NADPH + 2n H+ <=> Long-chain fatty acid + n CO2 + 2n NADP+ + (n+1) CoA + n H2O (R05188, EC 2.3.1.85). Catalysed by fatty acid synthase, animal type: fasn.
- Long-chain fatty acid => Long-chain acyl-CoA. ATP + Long-chain fatty acid + CoA <=> AMP + Diphosphate + Long-chain acyl-CoA (R00390, EC 6.2.1.3). Catalysed by long-chain-fatty-acid---CoA ligase: acsl1a, acsl3a, 120537125, 120537126, acsl2, acsl6, acsl5; long-chain-fatty-acid---CoA ligase: 120532982, acsbg2, acsbg1.
- Malonate => Malonyl-CoA. ATP + Malonate + CoA <=> AMP + Diphosphate + Malonyl-CoA (R12300, EC 6.2.1.76, 6.2.1.-). Catalysed by malonyl-CoA/methylmalonyl-CoA synthetase: acsf3 (120535435).
- Long-chain acyl-[acyl-carrier protein] => Long-chain fatty acid. Long-chain acyl-[acyl-carrier protein] + H2O <=> Acyl-carrier protein + Long-chain fatty acid (R12329, EC 3.1.2.21). Catalysed by medium-chain acyl-[acyl-carrier-protein] hydrolase: olah.

Other genes on the map
- hsd17b8 (120539120): 17beta-estradiol 17-dehydrogenase / 3alpha(17beta)-hydroxysteroid dehydrogenase (NAD+) / 3-oxoacyl-[acyl-carrier protein] reductase alpha subunit [K13370; EC 1.1.1.62, 1.1.1.239]

Modules complete in this genome
- beta-Oxidation, acyl-CoA synthesis (M00086)
- Fatty acid biosynthesis, initiation (M00082)
- Fatty acid biosynthesis, elongation (M00083)
